Protein biosynthesis > ribosome biogenesis > small ribosomal subunit (SSU) > SSU processome > pre-40S ribosomal subunit nuclear assembly > UtpC module > assembly factor (UTP22)
Gossypium hirsutum, MapMan bin assignment (PLAZA 5.0)

Identifier: 17.1.3.2.1.4.1
Parent bin: Protein biosynthesis > ribosome biogenesis > small ribosomal subunit (SSU) > SSU processome > pre-40S ribosomal subunit nuclear assembly > UtpC module

Genes assigned to this bin (2):
- Gohir.A11G184100
- Gohir.D11G190600
